Organism: Lotus japonicus
Source: MapMan bin assignment (PLAZA 5.0)

Genes assigned to this bin (2):
- Lj1g0025923
- LjContig00141g0019465

MapMan bin: Carbohydrate metabolism > sucrose metabolism > biosynthesis > cytosolic UDP-glucose pyrophosphorylase
Identifier: 3.1.2.6
Parent bin: Carbohydrate metabolism > sucrose metabolism > biosynthesis
